A KEGG organism pathway
Organism: Enterobacter chuandaensis (Prokaryotes > Bacteria > Enterobacteria > Enterobacter)
Genes are placed on KEGG's reference pathway by orthology. The organism may not use every step.
Only part of this genome's gene assignments is listed here.

Interactions and regulation (reference wiring, genes placed by orthology):
* UDPMurNAc(oyl-L-Ala-D-gamma-Glu-L-Lys-D-Ala-D-Ala) inhibits ampR.
* RQP59_12485 [ompC]/RQP59_16335 [ompC] activates beta-Lactam antibiotics.
* beta-Lactam antibiotics inhibits mrcA, mrdA and the complex of acrB/RQP59_05935 [acrB] + acrA/RQP59_05930 [acrA] + tolC/mdtQ/RQP59_13290 [oprM].
* beta-Lactam antibiotics indirectly activates ampG and oppA group (oppA, oppB, oppC, oppF, RQP59_08135 [oppA], RQP59_12030 [oppA], RQP59_11620 [oppD]).
* oppA group indirectly activates nagZ.
* ampG indirectly activates nagZ.
* nagZ indirectly inhibits ampR.
* blaACT inhibits beta-Lactam antibiotics.

Genes:
* nagZ (RQP59_08950): beta-N-acetylhexosaminidase [K01207; EC 3.2.1.52]
* acrA (RQP59_05520): (GenBank) multidrug efflux RND transporter periplasmic adaptor subunit AcrA [K03585]
* RQP59_05930: efflux RND transporter periplasmic adaptor subunit [K03585]
* mrcA (RQP59_21885): penicillin-binding protein 1A [K05366; EC 2.4.99.28, 3.4.16.4]
* mrdA (RQP59_06385): penicillin-binding protein 2 [K05515; EC 3.4.16.4]
* ampG (RQP59_05300): (GenBank) muropeptide MFS transporter AmpG [K08218]
* RQP59_12485: porin OmpC [K09475]
* RQP59_16335: porin OmpC [K09475]
* oppF (RQP59_11625): (GenBank) murein tripeptide/oligopeptide ABC transporter ATP-binding protein OppF [K10823]
* tolC (RQP59_19925): (GenBank) outer membrane channel protein TolC [K12340]
* RQP59_08135: ABC transporter substrate-binding protein [K15580]
* oppA (RQP59_11605): (GenBank) oligopeptide ABC transporter substrate-binding protein OppA [K15580]
* RQP59_12030: peptide ABC transporter substrate-binding protein [K15580]
* oppB (RQP59_11610): (GenBank) oligopeptide ABC transporter permease OppB [K15581]
* oppC (RQP59_11615): (GenBank) oligopeptide ABC transporter permease OppC [K15582]
* RQP59_11620: ABC transporter ATP-binding protein [K15583]
* ampR (RQP59_02285): LysR family transcriptional regulator, regulator of gene expression of beta-lactamase [K17850]
* acrB (RQP59_05515): (GenBank) multidrug efflux RND transporter permease subunit AcrB [K18138]
* RQP59_05935: efflux RND transporter permease subunit [K18138]
* RQP59_13290: efflux transporter outer membrane subunit [K18139]
* mdtQ (RQP59_16030): (GenBank) multidrug resistance outer membrane protein MdtQ [K18139]
* RQP59_11870: response regulator [K18144]
* blaACT (RQP59_02280): beta-lactamase class C ACT/MIR [K19215; EC 3.5.2.6]

This pathway is beta-Lactam resistance - Enterobacter chuandaensis.
KEGG pathway echu01501
Class: Human Diseases > Drug resistance: antimicrobial

The beta-lactam antibiotics are the most widely used group of antibiotics, which exert their effect by interfering with the structural crosslinking of peptidoglycans in bacterial cell walls. Over the past decades, a rapid increase in the number of beta-lactam-resistant clinical isolates is observed. Bacterial resistance to beta-lactam antibiotics can be achieved by any of the following strategies: producing inactivating enzymes called beta-lactamases, altering the beta-lactam targets of penicillin-binding proteins (PBPs), reducing transport of beta-lactams into the periplasmic space via changes in porins, and using the mechanisms for exclusion of beta-lactams by way of efflux pumps. Resistance may result from intrinsic properties of organisms, through gene mutations, and through plasmid- and transposon-specified genes.
